GMP biosynthesis in Mycolicibacterium sphagni

Class: Purine metabolism. Proteins placed by automatic annotation (unreviewed entries).

Sub-pathway: GMP from XMP (L-Gln route)
Step 1 of 1: GMP synthase (glutamine-hydrolyzing) (EC 6.3.5.2). Genes: guaA (CG716_10190, A0A255DKD8)
  XMP + L-glutamine + ATP + H2O = GMP + L-glutamate + AMP + diphosphate + 2 H(+) [RHEA:11680]
